Pathway: beta-Lactam resistance - Lentilactobacillus hilgardii
KEGG pathway lhil01501
Organism: Lentilactobacillus hilgardii (Prokaryotes > Bacteria > Bacilli > Lentilactobacillus)
The steps and any description are KEGG's general ones. This genome's genes are matched to them by orthology.
Class: Human Diseases > Drug resistance: antimicrobial

[Interactions and regulation (reference wiring, genes placed by orthology)]
  G8J22_00450 [penP]/G8J22_01655 [penP] inhibits beta-Lactam antibiotics.
  beta-Lactam antibiotics inhibits mtgA_1, mtgA_2 and lmrA.
  beta-Lactam antibiotics indirectly activates oppA_1 group (oppA_1, dppE_1, dppE_2, dppE_3, dppE_4, dppE_5, dppE_6, dppE_7, dppE_8, oppA_2, oppB, oppC, oppD_1, oppF_1, G8J22_02109 [oppA]).

[Genes]
  oppA_1 (G8J22_00204): Oligopeptide-binding protein OppA [K15580]
  dppE_1 (G8J22_00532): Dipeptide-binding protein DppE [K15580]
  dppE_2 (G8J22_00560): Dipeptide-binding protein DppE [K15580]
  dppE_3 (G8J22_00591): Dipeptide-binding protein DppE [K15580]
  dppE_4 (G8J22_00596): Dipeptide-binding protein DppE [K15580]
  dppE_5 (G8J22_00735): Dipeptide-binding protein DppE [K15580]
  dppE_6 (G8J22_00855): Dipeptide-binding protein DppE [K15580]
  dppE_7 (G8J22_01659): Dipeptide-binding protein DppE [K15580]
  dppE_8 (G8J22_02107): Dipeptide-binding protein DppE [K15580]
  oppA_2 (G8J22_02108): Periplasmic oligopeptide-binding protein [K15580]
  G8J22_02109: hypothetical protein [K15580]
  oppB (G8J22_02106): Oligopeptide transport system permease protein OppB [K15581]
  oppC (G8J22_02105): Oligopeptide transport system permease protein OppC [K15582]
  oppD_1 (G8J22_02104): Oligopeptide transport ATP-binding protein OppD [K15583]
  oppF_1 (G8J22_02103): Oligopeptide transport ATP-binding protein OppF [K10823]
  G8J22_00450: hypothetical protein [K17836; EC 3.5.2.6]
  G8J22_01655: hypothetical protein [K17836; EC 3.5.2.6]
  lmrA (G8J22_00395): Multidrug resistance ABC transporter ATP-binding and permease protein [K18104; EC 7.6.2.2]
  mtgA_1 (G8J22_01440): Biosynthetic peptidoglycan transglycosylase [K05366; EC 2.4.99.28, 3.4.16.4]
  mtgA_2 (G8J22_01640): Biosynthetic peptidoglycan transglycosylase [K12555; EC 2.4.99.28, 3.4.16.4]
